AGORA2 Eubacterium rectale ATCC 33656: Alanine and aspartate metabolism
Organism: Eubacterium rectale ATCC 33656
8 reactions and 10 genes.

reaction | equation | compartment | EC | gene rule | PMID
ALAR: Alanine Racemase | L-alanine ⇌ D-alanine | cytosol | 5.1.1.1 | 515619.6.1704.peg | -
ALAALA: D-alanine--D-alanine ligase (EC 6.3.2.4) | 2 D-alanine + ATP → ADP + D-Alanyl-D-alanine + H+ + phosphate | cytosol | 6.3.2.4 | 515619.16.peg.2443 or 515619.16.peg.2682 | -
ARGSS: Argininosuccinate Synthase | L-aspartate + ATP + L-citrulline → AMP + N(omega)-(L-Arginino)succinate + H+ + Diphosphate | cytosol | 6.3.4.5 | 515619.6.1359_23.peg | -
ARGSL: Argininosuccinate Lyase | N(omega)-(L-Arginino)succinate ⇌ L-arginine + Fumarate | cytosol | 4.3.2.1 | 515619.6.1298_25.peg or 515619.6.1876_26.peg | -
ASNS1: Asparagine Synthase (Glutamine-Hydrolysing) | L-aspartate + ATP + L-glutamine + H2O → AMP + L-asparagine + L-glutamate + H+ + Diphosphate | cytosol | 6.3.5.4 | 515619.6.130_14.peg | -
ASPTA: Aspartate Transaminase | 2-Oxoglutarate + L-aspartate ⇌ L-glutamate + Oxaloacetate | cytosol | 2.6.1.1 | 515619.6.480.peg | -
ASNS2: asparagine synthetase | L-aspartate + ATP + Ammonium → AMP + L-asparagine + H+ + Diphosphate | cytosol | 6.3.1.1 | 515619.6.1142.peg | -
ASPT: L-aspartase | L-aspartate → Fumarate + Ammonium | cytosol | 4.3.1.1 | 657318.4.peg.2316 | -